Aminoacyl-tRNA synthetases in Nanobdella aerobiophila

Genome GCF_023169545.1 (Other_Archaea); 18 of 26 orthologous groups present.

- AlaS, Alanyl-tRNA synthetase (COG0013; EC 6.1.1.7): MJ2HA_RS00285 (WP_258393277.1, 864 aa)
  tRNA(Ala) + L-alanine + ATP = L-alanyl-tRNA(Ala) + AMP + diphosphate
- AsnS, Aspartyl/asparaginyl-tRNA synthetase (COG0017; EC 6.1.1.22): MJ2HA_RS00830 (WP_258393378.1, 446 aa), MJ2HA_RS01080 (WP_258393421.1, 445 aa)
  tRNA(Asn) + L-asparagine + ATP = L-asparaginyl-tRNA(Asn) + AMP + diphosphate + H(+)
- ArgS, Arginyl-tRNA synthetase (COG0018; EC 6.1.1.19): MJ2HA_RS00150 (WP_258393251.1, 632 aa)
  tRNA(Arg) + L-arginine + ATP = L-arginyl-tRNA(Arg) + AMP + diphosphate
- CysS, Cysteinyl-tRNA synthetase (COG0215; EC 6.1.1.16): MJ2HA_RS02375 (WP_258392953.1, 537 aa)
  tRNA(Cys) + L-cysteine + ATP = L-cysteinyl-tRNA(Cys) + AMP + diphosphate
- GRS1, Glycyl-tRNA synthetase (COG0423; EC 6.1.1.14): MJ2HA_RS03420 (WP_258393146.1, 647 aa)
  tRNA(Gly) + glycine + ATP = glycyl-tRNA(Gly) + AMP + diphosphate
- HisS, Histidyl-tRNA synthetase (COG0124; EC 6.1.1.21): MJ2HA_RS03695 (WP_258393199.1, 425 aa)
  tRNA(His) + L-histidine + ATP = L-histidyl-tRNA(His) + AMP + diphosphate + H(+)
- IleS, Isoleucyl-tRNA synthetase (COG0060; EC 6.1.1.5): MJ2HA_RS00075 (WP_258393238.1, 1071 aa)
  tRNA(Ile) + L-isoleucine + ATP = L-isoleucyl-tRNA(Ile) + AMP + diphosphate
- LeuS, Leucyl-tRNA synthetase (COG0495; EC 6.1.1.4): MJ2HA_RS02760 (WP_258393023.1, 930 aa)
  tRNA(Leu) + L-leucine + ATP = L-leucyl-tRNA(Leu) + AMP + diphosphate
- LysU, Lysyl-tRNA synthetase (class II) (COG1190; EC 6.1.1.6): MJ2HA_RS01350 (WP_258393473.1, 512 aa)
  tRNA(Lys) + L-lysine + ATP = L-lysyl-tRNA(Lys) + AMP + diphosphate
- MetG, Methionyl-tRNA synthetase (COG0143; EC 6.1.1.10): MJ2HA_RS00935 (WP_258393398.1, 708 aa)
  tRNA(Met) + L-methionine + ATP = L-methionyl-tRNA(Met) + AMP + diphosphate
- PheS, Phenylalanyl-tRNA synthetase alpha subunit (COG0016; EC 6.1.1.20): MJ2HA_RS01665 (WP_258393529.1, 470 aa)
  tRNA(Phe) + L-phenylalanine + ATP = L-phenylalanyl-tRNA(Phe) + AMP + diphosphate + H(+)
- PheT, Phenylalanyl-tRNA synthetase beta subunit (COG0072; EC 6.1.1.20): MJ2HA_RS01670 (WP_258393530.1, 549 aa)
  tRNA(Phe) + L-phenylalanine + ATP = L-phenylalanyl-tRNA(Phe) + AMP + diphosphate + H(+)
- ProS, Prolyl-tRNA synthetase (COG0442; EC 6.1.1.15): MJ2HA_RS03625 (WP_258393185.1, 557 aa)
  tRNA(Pro) + L-proline + ATP = L-prolyl-tRNA(Pro) + AMP + diphosphate
- SerS, Seryl-tRNA synthetase (COG0172; EC 6.1.1.11): MJ2HA_RS01695 (WP_258393534.1, 523 aa)
  (1) tRNA(Ser) + L-serine + ATP = L-seryl-tRNA(Ser) + AMP + diphosphate + H(+). (2) tRNA(Sec) + L-serine + ATP = L-seryl-tRNA(Sec) + AMP + diphosphate + H(+)
- TrpS, Tryptophanyl-tRNA synthetase (COG0180; EC 6.1.1.2): MJ2HA_RS03330 (WP_258393130.1, 378 aa)
  tRNA(Trp) + L-tryptophan + ATP = L-tryptophyl-tRNA(Trp) + AMP + diphosphate + H(+)
- TyrS, Tyrosyl-tRNA synthetase (COG0162; EC 6.1.1.1): MJ2HA_RS01000 (WP_259369956.1, 423 aa)
  tRNA(Tyr) + L-tyrosine + ATP = L-tyrosyl-tRNA(Tyr) + AMP + diphosphate + H(+)
- ThrS, Threonyl-tRNA synthetase (COG0441; EC 6.1.1.3): MJ2HA_RS02195 (WP_258392922.1, 456 aa)
  tRNA(Thr) + L-threonine + ATP = L-threonyl-tRNA(Thr) + AMP + diphosphate + H(+)
- ValS, Valyl-tRNA synthetase (COG0525; EC 6.1.1.9): MJ2HA_RS02720 (WP_258393016.1, 741 aa)
  tRNA(Val) + L-valine + ATP = L-valyl-tRNA(Val) + AMP + diphosphate
Not found in this genome: AspS (COG0173), GatA (COG0154), GatB (COG0064), GatC (COG0721), GlyS (COG0751), GlyQ (COG0752), LysS (COG1384), SepRS (COG2024)
